One subsystem of Lelliottia_amnigena_S32_bc32_testmultiplegenomes (TheMEMOLab/SalmonMicrobialGenomeAtlas_SMGA), a genome-scale metabolic model of Lelliottia amnigena: 14 reactions and 16 genes.

reaction | equation | compartment | EC | gene rule | PMID
Erythrose 4-phosphate dehydrogenase | D-Erythrose 4-phosphate + H2O + NAD+ <=> 4-Phospho-D-erythronate + 2 H+ + NADH | cytosol | 1.2.1.72 | Lelliottia_amnigena_S32_bc32__testmultiplegenomes.RAST.CDS.3734 | -
Erythronate 4-phosphate (4per) dehydrogenase | 4-Phospho-D-erythronate + NAD+ <=> H+ + NADH + 2-Oxo-3-hydroxy-4-phosphobutanoate | cytosol | 1.1.1.290 | Lelliottia_amnigena_S32_bc32__testmultiplegenomes.RAST.CDS.4433 or Lelliottia_amnigena_S32_bc32__testmultiplegenomes.RAST.CDS.4431 or Lelliottia_amnigena_S32_bc32__testmultiplegenomes.RAST.CDS.4432 | -
O-Phospho-4-hydroxy-L-threonine:2-oxoglutarate aminotransferase | L-glutamate + 2-Oxo-3-hydroxy-4-phosphobutanoate <=> 2-Oxoglutarate + O-Phospho-4-hydroxy-L-threonine | cytosol | 2.6.1.52 | Lelliottia_amnigena_S32_bc32__testmultiplegenomes.RAST.CDS.893 | -
4-Hydroxy-L-threonine synthase | H2O + O-Phospho-4-hydroxy-L-threonine => 4-Hydroxy-L-threonine + phosphate | cytosol | 4.2.3, 4.2.3.1 | Lelliottia_amnigena_S32_bc32__testmultiplegenomes.RAST.CDS.1853 | -
NAD-dependent threonine 4-phosphate dehydrogenase | NAD+ + O-Phospho-4-hydroxy-L-threonine <=> 2-Amino-3-oxo-4-phosphonooxybutyrate + H+ + NADH | cytosol | - | Lelliottia_amnigena_S32_bc32__testmultiplegenomes.RAST.CDS.1813 | -
4-(phosphonooxy)threonine:NAD oxidoreductase | NAD+ + O-Phospho-4-hydroxy-L-threonine <=> 3-Amino-2-oxopropyl phosphate + CO2 + NADH | cytosol | - | Lelliottia_amnigena_S32_bc32__testmultiplegenomes.RAST.CDS.1813 | -
pyridoxine 5-phosphate synthase | 3-Amino-2-oxopropyl phosphate + 1-deoxy-D-xylulose 5-phosphate => 2 H2O + H+ + Pyridoxine 5-phosphate + phosphate | cytosol | - | Lelliottia_amnigena_S32_bc32__testmultiplegenomes.RAST.CDS.4228 | -
Pyridoxine 5-Phosphate Oxidase | O2 + Pyridoxine 5-phosphate => Hydrogen peroxide + Pyridoxal 5-phosphate | cytosol | - | Lelliottia_amnigena_S32_bc32__testmultiplegenomes.RAST.CDS.318 | -
Pyridoxal 5-Phosphate Phosphatase | H2O + Pyridoxal 5-phosphate => phosphate + Pyridoxal | cytosol | 3.1.3.74 | Lelliottia_amnigena_S32_bc32__testmultiplegenomes.RAST.CDS.1158 or (Lelliottia_amnigena_S32_bc32__testmultiplegenomes.RAST.CDS.2876 or Lelliottia_amnigena_S32_bc32__testmultiplegenomes.RAST.CDS.2555) or Lelliottia_amnigena_S32_bc32__testmultiplegenomes.RAST.CDS.1471 | -
Pyridoxal Kinase | ATP + Pyridoxal => ADP + H+ + Pyridoxal 5-phosphate | cytosol | 2.7.1.35 | Lelliottia_amnigena_S32_bc32__testmultiplegenomes.RAST.CDS.315 or Lelliottia_amnigena_S32_bc32__testmultiplegenomes.RAST.CDS.314 or Lelliottia_amnigena_S32_bc32__testmultiplegenomes.RAST.CDS.4361 | -
pyridoxine 5-phosphate oxidase (anaerboic | NAD+ + Pyridoxine 5-phosphate => H+ + NADH + Pyridoxal 5-phosphate | cytosol | - | - | -
Pyridoxamine Kinase | ATP + Pyridoxamine => ADP + H+ + Pyridoxamine 5-phosphate | cytosol | 2.7.1.35 | Lelliottia_amnigena_S32_bc32__testmultiplegenomes.RAST.CDS.314 or Lelliottia_amnigena_S32_bc32__testmultiplegenomes.RAST.CDS.315 or Lelliottia_amnigena_S32_bc32__testmultiplegenomes.RAST.CDS.4361 | -
Pyridoxamine 5-Phosphate Oxidase | H2O + O2 + Pyridoxamine 5-phosphate => Hydrogen peroxide + Ammonium + Pyridoxal 5-phosphate | cytosol | - | Lelliottia_amnigena_S32_bc32__testmultiplegenomes.RAST.CDS.318 | -
Pyridoxine Kinase | ATP + Pyridoxine => ADP + H+ + Pyridoxine 5-phosphate | cytosol | 2.7.1.35 | Lelliottia_amnigena_S32_bc32__testmultiplegenomes.RAST.CDS.315 or Lelliottia_amnigena_S32_bc32__testmultiplegenomes.RAST.CDS.314 or Lelliottia_amnigena_S32_bc32__testmultiplegenomes.RAST.CDS.4361 | -

Subsystem: Vitamin B6 metabolism